Fatty acid biosynthesis in Gimesia panareensis

Class: Lipid metabolism. Proteins placed by automatic annotation (unreviewed entries).

Member: beta-ketoacyl-[acyl-carrier-protein] synthase III (EC 2.3.1.180). Genes: fabH_2 (Enr10x_28100, A0A518FL24)
  malonyl-[ACP] + acetyl-CoA + H(+) = 3-oxobutanoyl-[ACP] + CO2 + CoA [RHEA:12080]
Member: 3-oxoacyl-[acyl-carrier-protein] reductase (EC 1.1.1.100). Genes: fabG_9 (Enr10x_54950, A0A518AEU9)
  a (3R)-hydroxyacyl-[ACP] + NADP(+) = a 3-oxoacyl-[ACP] + NADPH + H(+) [RHEA:17397]
Member: beta-ketoacyl-[acyl-carrier-protein] synthase I (EC 2.3.1.41); beta-ketoacyl-[acyl-carrier-protein] synthase II (EC 2.3.1.179). Genes: fabF_1 (Enr10x_12610, A0A517Q2V9), fabF_6 (Enr10x_54980, A0A517QER1)
  a fatty acyl-[ACP] + malonyl-[ACP] + H(+) = a 3-oxoacyl-[ACP] + holo-[ACP] + CO2 [RHEA:22836]
  (9Z)-hexadecenoyl-[ACP] + malonyl-[ACP] + H(+) = 3-oxo-(11Z)-octadecenoyl-[ACP] + holo-[ACP] + CO2 [RHEA:55040]
Other members. Genes: accB (Enr10x_03870, A0A517Q0E9), acpP_1 (Enr10x_12600, A0A518A2H6)
